Organism: Homo sapiens

Predicted complexes listed under this subunit:
ARHGAP25, [this subunit] [hu.MAP, hu.MAP3]

Subunit: MTMR8